Purine metabolism - Enterococcus dispar
KEGG pathway eds00230
Organism: Enterococcus dispar (Prokaryotes > Bacteria > Bacilli > Enterococcus)
Genes are placed on KEGG's reference pathway by orthology. The organism may not use every step.
Class: Metabolism > Nucleotide metabolism

## De novo purine biosynthesis, PRPP + glutamine => IMP (module M00048, complete in this genome)
1) 5-Phospho-alpha-D-ribose 1-diphosphate + L-Glutamine => 5-Phosphoribosylamine. 5-Phosphoribosylamine + Diphosphate + L-Glutamate <=> L-Glutamine + 5-Phospho-alpha-D-ribose 1-diphosphate + H2O (R01072, EC 2.4.2.14). Catalysed by amidophosphoribosyltransferase: purF (PML78_00030).
2) 5-Phosphoribosylamine => 5'-Phosphoribosylglycinamide. ATP + 5-Phosphoribosylamine + Glycine <=> ADP + Orthophosphate + 5'-Phosphoribosylglycinamide (R04144, EC 6.3.4.13). Catalysed by phosphoribosylamine---glycine ligase: purD (PML78_00050).
3) 5'-Phosphoribosylglycinamide => 5'-Phosphoribosyl-N-formylglycinamide. 10-Formyltetrahydrofolate + 5'-Phosphoribosylglycinamide <=> Tetrahydrofolate + 5'-Phosphoribosyl-N-formylglycinamide (R04325, EC 2.1.2.2). Catalysed by phosphoribosylglycinamide formyltransferase 1: purN (PML78_00040).
4) 5'-Phosphoribosyl-N-formylglycinamide => 2-(Formamido)-N1-(5'-phosphoribosyl)acetamidine. ATP + 5'-Phosphoribosyl-N-formylglycinamide + L-Glutamine + H2O <=> ADP + Orthophosphate + 2-(Formamido)-N1-(5'-phosphoribosyl)acetamidine + L-Glutamate (R04463, EC 6.3.5.3). Catalysed by phosphoribosylformylglycinamidine synthase subunit PurS: purS (PML78_00015); phosphoribosylformylglycinamidine synthase subunit PurQ / glutaminase: purQ (PML78_00020); phosphoribosylformylglycinamidine synthase subunit PurL: purL (PML78_00025).
5) 2-(Formamido)-N1-(5'-phosphoribosyl)acetamidine => Aminoimidazole ribotide. ATP + 2-(Formamido)-N1-(5'-phosphoribosyl)acetamidine <=> ADP + Orthophosphate + Aminoimidazole ribotide (R04208, EC 6.3.3.1). Catalysed by phosphoribosylformylglycinamidine cyclo-ligase: purM (PML78_00035).
6) Aminoimidazole ribotide => 5-Carboxyamino-1-(5-phospho-D-ribosyl)imidazole. ATP + Aminoimidazole ribotide + HCO3- <=> ADP + Orthophosphate + 5-Carboxyamino-1-(5-phospho-D-ribosyl)imidazole (R07404, EC 6.3.4.18). Catalysed by 5-(carboxyamino)imidazole ribonucleotide synthase: purK (PML78_13200).
7) 5-Carboxyamino-1-(5-phospho-D-ribosyl)imidazole <=> 1-(5-Phospho-D-ribosyl)-5-amino-4-imidazolecarboxylate (R07405, EC 5.4.99.18). Catalysed by 5-(carboxyamino)imidazole ribonucleotide mutase: purE (PML78_13195).
8) 1-(5-Phospho-D-ribosyl)-5-amino-4-imidazolecarboxylate <=> 1-(5'-Phosphoribosyl)-5-amino-4-(N-succinocarboxamide)-imidazole. ATP + 1-(5-Phospho-D-ribosyl)-5-amino-4-imidazolecarboxylate + L-Aspartate <=> ADP + Orthophosphate + 1-(5'-Phosphoribosyl)-5-amino-4-(N-succinocarboxamide)-imidazole (R04591, EC 6.3.2.6). Catalysed by phosphoribosylaminoimidazole-succinocarboxamide synthase: PML78_00010.
9) 1-(5'-Phosphoribosyl)-5-amino-4-(N-succinocarboxamide)-imidazole <=> 1-(5'-Phosphoribosyl)-5-amino-4-imidazolecarboxamide. 1-(5'-Phosphoribosyl)-5-amino-4-(N-succinocarboxamide)-imidazole <=> Fumarate + 1-(5'-Phosphoribosyl)-5-amino-4-imidazolecarboxamide (R04559, EC 4.3.2.2). Catalysed by adenylosuccinate lyase: PML78_07795, purB (PML78_13205).
10) 1-(5'-Phosphoribosyl)-5-amino-4-imidazolecarboxamide => 1-(5'-Phosphoribosyl)-5-formamido-4-imidazolecarboxamide. 10-Formyltetrahydrofolate + 1-(5'-Phosphoribosyl)-5-amino-4-imidazolecarboxamide <=> Tetrahydrofolate + 1-(5'-Phosphoribosyl)-5-formamido-4-imidazolecarboxamide (R04560, EC 2.1.2.3). Catalysed by phosphoribosylaminoimidazolecarboxamide formyltransferase / IMP cyclohydrolase: purH (PML78_00045).
11) 1-(5'-Phosphoribosyl)-5-formamido-4-imidazolecarboxamide <=> IMP. IMP + H2O <=> 1-(5'-Phosphoribosyl)-5-formamido-4-imidazolecarboxamide (R01127, EC 3.5.4.10). Catalysed by phosphoribosylaminoimidazolecarboxamide formyltransferase / IMP cyclohydrolase: purH.

## Guanine ribonucleotide biosynthesis, IMP => GDP,GTP (module M00050, complete in this genome)
1) IMP => Xanthosine 5'-phosphate. IMP + NAD+ + H2O <=> Xanthosine 5'-phosphate + NADH + H+ (R01130, EC 1.1.1.205). Catalysed by IMP dehydrogenase: guaB (PML78_07845).
2) Xanthosine 5'-phosphate => GMP. ATP + Xanthosine 5'-phosphate + Ammonia <=> AMP + Diphosphate + GMP (R01230, EC 6.3.5.2). Catalysed by GMP synthase (glutamine-hydrolysing): guaA (PML78_08955). Alternatively: ATP + Xanthosine 5'-phosphate + L-Glutamine + H2O <=> AMP + Diphosphate + GMP + L-Glutamate (R01231, EC 6.3.5.2). Catalysed by GMP synthase (glutamine-hydrolysing): guaA.
3) GMP <=> GDP. ATP + GMP <=> ADP + GDP (R00332, EC 2.7.4.8). Catalysed by guanylate kinase: gmk (PML78_06685).
4) GDP <=> GTP. ATP + GDP <=> ADP + GTP (R00330, EC 2.7.4.6). Catalysed by nucleoside-diphosphate kinase: ndk (PML78_03140).

## Adenine ribonucleotide biosynthesis, IMP => ADP,ATP (module M00049, complete in this genome)
1) IMP => N6-(1,2-Dicarboxyethyl)-AMP. GTP + IMP + L-Aspartate <=> GDP + Orthophosphate + N6-(1,2-Dicarboxyethyl)-AMP (R01135, EC 6.3.4.4). Catalysed by adenylosuccinate synthase: PML78_07300.
2) N6-(1,2-Dicarboxyethyl)-AMP => AMP. N6-(1,2-Dicarboxyethyl)-AMP <=> Fumarate + AMP (R01083, EC 4.3.2.2). Catalysed by adenylosuccinate lyase: PML78_07795, purB.
3) AMP <=> ADP. ATP + AMP <=> 2 ADP (R00127, EC 2.7.4.3). Catalysed by adenylate kinase: PML78_09235.
4) ADP <=> ATP. ATP + NDP <=> ADP + Nucleoside triphosphate (R00331, EC 2.7.4.6). Catalysed by nucleoside-diphosphate kinase: ndk.

## Deoxyribonucleotide biosynthesis, ADP/GDP/CDP/UDP => dATP/dGTP/dCTP/dUTP (module M00053, complete in this genome)
1) ADP => dADP. dADP + Thioredoxin disulfide + H2O <=> Thioredoxin + ADP (R02017, EC 1.17.4.1). Catalysed by ribonucleoside-diphosphate reductase alpha chain: nrdE (PML78_11000); ribonucleoside-diphosphate reductase beta chain: nrdF (PML78_10995).
2) dADP <=> dATP. ATP + dADP <=> ADP + dATP (R01137, EC 2.7.4.6). Catalysed by nucleoside-diphosphate kinase: ndk.
3) New starting compound: GDP => dGDP. dGDP + Thioredoxin disulfide + H2O <=> GDP + Thioredoxin (R02019, EC 1.17.4.1). Catalysed by ribonucleoside-diphosphate reductase alpha chain: nrdE; ribonucleoside-diphosphate reductase beta chain: nrdF.
4) dGDP <=> dGTP. ATP + dGDP <=> ADP + dGTP (R01857, EC 2.7.4.6). Catalysed by nucleoside-diphosphate kinase: ndk.
5) New starting compound: CDP => dCDP. dCDP + Thioredoxin disulfide + H2O <=> Thioredoxin + CDP (R02024, EC 1.17.4.1). Catalysed by ribonucleoside-diphosphate reductase alpha chain: nrdE; ribonucleoside-diphosphate reductase beta chain: nrdF.
6) dCDP => dCTP. ATP + dCDP <=> ADP + dCTP (R02326, EC 2.7.4.6). Catalysed by nucleoside-diphosphate kinase: ndk.
7) New starting compound: UDP => dUDP. dUDP + Thioredoxin disulfide + H2O <=> Thioredoxin + UDP (R02018, EC 1.17.4.1). Catalysed by ribonucleoside-diphosphate reductase alpha chain: nrdE; ribonucleoside-diphosphate reductase beta chain: nrdF.
8) dUDP => dUTP. ATP + dUDP <=> ADP + dUTP (R02331, EC 2.7.4.6). Catalysed by nucleoside-diphosphate kinase: ndk.

## Further reactions
* Inosine <=> Hypoxanthine. Inosine + Orthophosphate <=> Hypoxanthine + alpha-D-Ribose 1-phosphate (R01863, EC 2.4.2.1). Catalysed by purine-nucleoside phosphorylase: PML78_09030; purine-nucleoside phosphorylase: deoD (PML78_09035).
* Guanosine <=> Guanine. Guanosine + Orthophosphate <=> Guanine + alpha-D-Ribose 1-phosphate (R02147, EC 2.4.2.1). Catalysed by purine-nucleoside phosphorylase: PML78_09030; purine-nucleoside phosphorylase: deoD.
* D-Ribose 5-phosphate => 5-Phospho-alpha-D-ribose 1-diphosphate. ATP + D-Ribose 5-phosphate <=> AMP + 5-Phospho-alpha-D-ribose 1-diphosphate (R01049, EC 2.7.6.1). Catalysed by ribose-phosphate pyrophosphokinase: PML78_05825, PML78_06730.
* 1-(5'-Phosphoribosyl)-5-amino-4-imidazolecarboxamide <=> 5-Amino-4-imidazolecarboxyamide. 1-(5'-Phosphoribosyl)-5-amino-4-imidazolecarboxamide + Diphosphate <=> 5-Amino-4-imidazolecarboxyamide + 5-Phospho-alpha-D-ribose 1-diphosphate (R04378, EC 2.4.2.7). Catalysed by adenine phosphoribosyltransferase: PML78_00685.
* Adenine => Hypoxanthine. Adenine + H2O <=> Hypoxanthine + Ammonia (R01244, EC 3.5.4.2). Catalysed by adenine deaminase: ade (PML78_07210).
* Hypoxanthine => IMP. IMP + Diphosphate <=> Hypoxanthine + 5-Phospho-alpha-D-ribose 1-diphosphate (R01132, EC 2.4.2.8). Catalysed by hypoxanthine phosphoribosyltransferase: hpt (PML78_06490).
* Adenine <=> Deoxyadenosine. Deoxyadenosine + Orthophosphate <=> Adenine + 2-Deoxy-D-ribose 1-phosphate (R02557, EC 2.4.2.1). Catalysed by purine-nucleoside phosphorylase: PML78_09030; purine-nucleoside phosphorylase: deoD.
* dAMP <=> dADP. ATP + dAMP <=> ADP + dADP (R01547, EC 2.7.4.3). Catalysed by adenylate kinase: PML78_09235.
* Deoxyinosine <=> Hypoxanthine. Deoxyinosine + Orthophosphate <=> Hypoxanthine + 2-Deoxy-D-ribose 1-phosphate (R02748, EC 2.4.2.1). Catalysed by purine-nucleoside phosphorylase: PML78_09030; purine-nucleoside phosphorylase: deoD.
* AMP <=> Adenine. AMP + Diphosphate <=> Adenine + 5-Phospho-alpha-D-ribose 1-diphosphate (R00190, EC 2.4.2.7). Catalysed by adenine phosphoribosyltransferase: PML78_00685.
* Adenosine <=> Adenine. Adenosine + Orthophosphate <=> Adenine + alpha-D-Ribose 1-phosphate (R01561, EC 2.4.2.1). Catalysed by purine-nucleoside phosphorylase: PML78_09030; purine-nucleoside phosphorylase: deoD.
* Xanthine => Xanthosine 5'-phosphate. Xanthosine 5'-phosphate + Diphosphate <=> Xanthine + 5-Phospho-alpha-D-ribose 1-diphosphate (R02142, EC 2.4.2.22, 2.4.2.8). Catalysed by hypoxanthine phosphoribosyltransferase: hpt; xanthine phosphoribosyltransferase: PML78_13185.
* Xanthosine <=> Xanthine. Xanthosine + Orthophosphate <=> Xanthine + alpha-D-Ribose 1-phosphate (R02297, EC 2.4.2.1). Catalysed by purine-nucleoside phosphorylase: PML78_09030; purine-nucleoside phosphorylase: deoD.
* Carbamoyl phosphate => HCO3- + Ammonia. ATP + Ammonia + HCO3- <=> ADP + Carbamoyl phosphate + H2O (R00150, EC 2.7.2.2). Catalysed by carbamate kinase: arcC (PML78_02300), arcC (PML78_03845).
* P1,P4-Bis(5'-adenosyl)tetraphosphate => ADP. P1,P4-Bis(5'-adenosyl)tetraphosphate + H2O <=> 2 ADP (R00125, EC 3.6.1.41). Catalysed by bis(5'-nucleosyl)-tetraphosphatase (symmetrical): yqeK (PML78_01925).
* 3',5'-Cyclic AMP => AMP. 3',5'-Cyclic AMP + H2O <=> AMP (R00191, EC 3.1.4.53). Catalysed by 3',5'-cyclic-AMP phosphodiesterase: PML78_05470.
* ATP => dATP. ATP + Formate <=> dATP + CO2 + H2O (R11634, EC 1.1.98.6). Catalysed by ribonucleoside-triphosphate reductase (formate): nrdD (PML78_03755).
* GMP => IMP. IMP + Ammonia + NADP+ <=> GMP + NADPH + H+ (R01134, EC 1.7.1.7). Catalysed by GMP reductase: guaC (PML78_00060).
* Guanine => GMP. GMP + Diphosphate <=> Guanine + 5-Phospho-alpha-D-ribose 1-diphosphate (R01229, EC 2.4.2.22, 2.4.2.8). Catalysed by hypoxanthine phosphoribosyltransferase: hpt; xanthine phosphoribosyltransferase: PML78_13185.
* dGMP <=> dGDP. ATP + dGMP <=> ADP + dGDP (R02090, EC 2.7.4.8). Catalysed by guanylate kinase: gmk.
* N6-Succino-2-amino-2'-deoxyadenylate => dZMP. N6-Succino-2-amino-2'-deoxyadenylate <=> dZMP + Fumarate (R12851, EC 4.3.2.2). Catalysed by adenylosuccinate lyase: PML78_07795, purB.
* dZMP => dZDP. dZMP + ATP <=> dZDP + ADP (R12852, EC 2.7.4.8). Catalysed by guanylate kinase: gmk.
* dZDP => dZTP. dZDP + ATP <=> dZTP + ADP (R12853, EC 2.7.4.6). Catalysed by nucleoside-diphosphate kinase: ndk.
* Deoxyguanosine <=> Guanine. Deoxyguanosine + Orthophosphate <=> Guanine + 2-Deoxy-D-ribose 1-phosphate (R01969, EC 2.4.2.1). Catalysed by purine-nucleoside phosphorylase: PML78_09030; purine-nucleoside phosphorylase: deoD.
* GTP => Guanosine 3'-diphosphate 5'-triphosphate. ATP + GTP <=> AMP + Guanosine 3'-diphosphate 5'-triphosphate (R00429, EC 2.7.6.5). Catalysed by GTP diphosphokinase / guanosine-3',5'-bis(diphosphate) 3'-diphosphatase: PML78_05935; GTP pyrophosphokinase: PML78_10790.
* Guanosine 3',5'-bis(diphosphate) <=> GDP. Guanosine 3',5'-bis(diphosphate) + H2O <=> GDP + Diphosphate (R00336, EC 3.1.7.2). Catalysed by GTP diphosphokinase / guanosine-3',5'-bis(diphosphate) 3'-diphosphatase: PML78_05935.
* GTP => dGTP. GTP + Formate <=> dGTP + CO2 + H2O (R11633, EC 1.1.98.6). Catalysed by ribonucleoside-triphosphate reductase (formate): nrdD.
* IDP <=> ITP. ATP + IDP <=> ADP + ITP (R00722, EC 2.7.4.6). Catalysed by nucleoside-diphosphate kinase: ndk.
* ADP-ribose => D-Ribose 5-phosphate. ADP-ribose + H2O <=> AMP + D-Ribose 5-phosphate (R01054, EC 3.6.1.13, 3.6.1.-). Catalysed by ADP-ribose diphosphatase: PML78_05860.
* alpha-D-Ribose 1-phosphate <=> D-Ribose 5-phosphate (R01057, EC 5.4.2.2, 5.4.2.7). Catalysed by phosphoglucomutase: PML78_03095, PML78_07545; phosphopentomutase: deoB (PML78_09025).
* dIDP <=> dITP. ATP + dIDP <=> ADP + dITP (R03530, EC 2.7.4.6). Catalysed by nucleoside-diphosphate kinase: ndk.
* 2',3'-Cyclic AMP => 3'-AMP. 2',3'-Cyclic AMP + H2O <=> 3'-AMP (R03537, EC 3.1.4.16). Catalysed by 2',3'-cyclic-nucleotide 2'-phosphodiesterase / 3'-nucleotidase: PML78_08585; 2',3'-cyclic-nucleotide 2'-phosphodiesterase: PML78_09595.
* 3'-AMP => Adenosine. 3'-AMP + H2O <=> Adenosine + Orthophosphate (R01562, EC 3.1.3.6). Catalysed by 2',3'-cyclic-nucleotide 2'-phosphodiesterase / 3'-nucleotidase: PML78_08585.
* 2',3'-Cyclic GMP => Guanosine 3'-phosphate. 2',3'-Cyclic GMP + H2O <=> Guanosine 3'-phosphate (R05135, EC 3.1.4.16). Catalysed by 2',3'-cyclic-nucleotide 2'-phosphodiesterase / 3'-nucleotidase: PML78_08585; 2',3'-cyclic-nucleotide 2'-phosphodiesterase: PML78_09595.
* Guanosine 3'-phosphate => Guanosine. Guanosine 3'-phosphate + H2O <=> Guanosine + Orthophosphate (R02148, EC 3.1.3.6). Catalysed by 2',3'-cyclic-nucleotide 2'-phosphodiesterase / 3'-nucleotidase: PML78_08585.

## Modules complete in this genome
* De novo purine biosynthesis, PRPP + glutamine => IMP (M00048)
* Adenine ribonucleotide biosynthesis, IMP => ADP,ATP (M00049)
* Guanine ribonucleotide biosynthesis, IMP => GDP,GTP (M00050)
* Deoxyribonucleotide biosynthesis, ADP/GDP/CDP/UDP => dATP/dGTP/dCTP/dUTP (M00053)
* PRPP biosynthesis, ribose-5P => PRPP (M00005)
